A KEGG organism pathway
Organism: Paenilisteria newyorkensis (Prokaryotes > Bacteria > Bacilli > Paenilisteria)
The steps and any description are KEGG's general ones. This genome's genes are matched to them by orthology.

Genes
  mfd (OTR81_03620): transcription-repair coupling factor [K03723; EC 5.6.2.4]
  uvrA (OTR81_02130): excinuclease ABC subunit UvrA [K03701]
  uvrB (OTR81_02135): excinuclease ABC subunit UvrB [K03702]
  uvrC (OTR81_13710): excinuclease ABC subunit UvrC [K03703]
  pcrA (OTR81_10565): DNA helicase PcrA [K03657; EC 5.6.2.4]
  polA (OTR81_11855): DNA polymerase I [K02335; EC 2.7.7.7]
  ligA (OTR81_10570): NAD-dependent DNA ligase LigA [K01972; EC 6.5.1.2]

Name of this pathway: Nucleotide excision repair - Paenilisteria newyorkensis
KEGG pathway lnw03420
Class: Genetic Information Processing > Replication and repair
